Glycine, serine and threonine metabolism - Thalassotalea fonticola
KEGG pathway tft00260
Organism: Thalassotalea fonticola (Prokaryotes > Bacteria > other Gammaproteobacteria > Thalassotalea)
Projected from a reference pathway through KEGG orthologs, so not all of it need apply to this organism.
Only part of this genome's gene assignments is listed here.
Class: Metabolism > Amino acid metabolism

## Betaine degradation, bacteria, betaine => pyruvate (module M00975, complete in this genome)
(1) Betaine => N,N-Dimethylglycine. Reaction R13016.
(2) N,N-Dimethylglycine => Sarcosine. N,N-Dimethylglycine + 2 Oxidized ferredoxin + H2O <=> Sarcosine + Formaldehyde + 2 Reduced ferredoxin + 2 H+ (R13028, EC 1.5.7.3). Catalysed by N,N-dimethylglycine/sarcosine dehydrogenase: dgcA (RI844_18925).
(3) Sarcosine => Glycine. Sarcosine + H2O + Oxygen <=> Glycine + Formaldehyde + Hydrogen peroxide (R00610, EC 1.5.3.1). Catalysed by sarcosine oxidase, subunit gamma: soxG (RI844_18825). Alternatively: Sarcosine + Tetrahydrofolate + Oxygen <=> Glycine + 5,10-Methylenetetrahydrofolate + Hydrogen peroxide (R12967, EC 1.5.3.24). Catalysed by sarcosine oxidase, subunit gamma: soxG. Alternatively: Sarcosine + 2 Oxidized ferredoxin + H2O <=> Glycine + Formaldehyde + 2 Reduced ferredoxin + 2 H+ (R13029, EC 1.5.7.3). Catalysed by N,N-dimethylglycine/sarcosine dehydrogenase: dgcA.
(4) Glycine <=> L-Serine. 5,10-Methylenetetrahydrofolate + Glycine + H2O <=> Tetrahydrofolate + L-Serine (R00945, EC 2.1.2.1). Catalysed by glycine hydroxymethyltransferase: glyA (RI844_18845), glyA (RI844_18985).
(5) L-Serine => Pyruvate. Reaction R00220.

## Serine biosynthesis, glycerate-3P => serine (module M00020, complete in this genome)
(1) 3-Phospho-D-glycerate <=> 3-Phosphonooxypyruvate. 3-Phospho-D-glycerate + NAD+ <=> 3-Phosphonooxypyruvate + NADH + H+ (R01513, EC 1.1.1.95). Catalysed by D-3-phosphoglycerate dehydrogenase / 2-oxoglutarate reductase: serA (RI844_08565).
(2) 3-Phosphonooxypyruvate <=> O-Phospho-L-serine. O-Phospho-L-serine + 2-Oxoglutarate <=> 3-Phosphonooxypyruvate + L-Glutamate (R04173, EC 2.6.1.52). Catalysed by phosphoserine aminotransferase: serC (RI844_01545).
(3) O-Phospho-L-serine => L-Serine. O-Phospho-L-serine + H2O <=> L-Serine + Orthophosphate (R00582, EC 3.1.3.3). Catalysed by phosphoserine phosphatase: serB (RI844_07830).

## Glycine cleavage system (module M00621, complete in this genome)
(1) Glycine + Lipoylprotein <=> [Protein]-S8-aminomethyldihydrolipoyllysine + CO2 (R03425, EC 1.4.4.2). Catalysed by glycine cleavage system P protein (glycine dehydrogenase): gcvP (RI844_08515).
(2) [Protein]-S8-aminomethyldihydrolipoyllysine + Tetrahydrofolate <=> Dihydrolipoylprotein + 5,10-Methylenetetrahydrofolate + Ammonia (R04125, EC 2.1.2.10). Catalysed by glycine cleavage system T protein (aminomethyltransferase): gcvT (RI844_08525).
(3) Dihydrolipoylprotein => Lipoylprotein. Dihydrolipoylprotein + NAD+ <=> Lipoylprotein + NADH + H+ (R03815, EC 1.8.1.4). Catalysed by dihydrolipoyl dehydrogenase: lpdA (RI844_10455).
(4) From the substrate of step 2: Glycine + Tetrahydrofolate => Ammonia + 5,10-Methylenetetrahydrofolate. Glycine + Tetrahydrofolate + NAD+ <=> 5,10-Methylenetetrahydrofolate + Ammonia + CO2 + NADH + H+ (R01221, EC 1.4.1.27). Catalysed by glycine cleavage system P protein (glycine dehydrogenase): gcvP; dihydrolipoyl dehydrogenase: lpdA; glycine cleavage system T protein (aminomethyltransferase): gcvT; glycine cleavage system H protein: gcvH (RI844_08520).

## Threonine biosynthesis, aspartate => homoserine => threonine (module M00018, partly present)
(1) L-Aspartate => 4-Phospho-L-aspartate. ATP + L-Aspartate <=> ADP + 4-Phospho-L-aspartate (R00480, EC 2.7.2.4). Catalysed by bifunctional aspartokinase / homoserine dehydrogenase 1: thrA (RI844_08925); bifunctional aspartokinase / homoserine dehydrogenase 2: metL (RI844_12575).
(2) 4-Phospho-L-aspartate => L-Aspartate 4-semialdehyde. Reaction R02291.
(3) L-Aspartate 4-semialdehyde <=> L-Homoserine. L-Homoserine + NAD+ <=> L-Aspartate 4-semialdehyde + NADH + H+ (R01773, EC 1.1.1.3). Catalysed by bifunctional aspartokinase / homoserine dehydrogenase 1: thrA; bifunctional aspartokinase / homoserine dehydrogenase 2: metL. Alternatively: L-Homoserine + NADP+ <=> L-Aspartate 4-semialdehyde + NADPH + H+ (R01775, EC 1.1.1.3). Catalysed by bifunctional aspartokinase / homoserine dehydrogenase 1: thrA; bifunctional aspartokinase / homoserine dehydrogenase 2: metL.
(4) L-Homoserine => O-Phospho-L-homoserine. ATP + L-Homoserine <=> ADP + O-Phospho-L-homoserine (R01771, EC 2.7.1.39). Catalysed by homoserine kinase: thrB (RI844_08920).
(5) O-Phospho-L-homoserine => L-Threonine. O-Phospho-L-homoserine + H2O <=> L-Threonine + Orthophosphate (R01466, EC 4.2.3.1). Catalysed by threonine synthase: thrC (RI844_08915).

## Further reactions
- L-Threonine <=> Glycine. L-Threonine <=> Glycine + Acetaldehyde (R00751, EC 4.1.2.48). Catalysed by threonine aldolase: ltaE (RI844_02090).
- Glycine <=> L-Allothreonine. L-Allothreonine <=> Glycine + Acetaldehyde (R06171, EC 4.1.2.48). Catalysed by threonine aldolase: ltaE.
- L-Threonine => L-2-Amino-3-oxobutanoic acid. L-Threonine + NAD+ <=> L-2-Amino-3-oxobutanoic acid + NADH + H+ (R01465, EC 1.1.1.103). Catalysed by threonine 3-dehydrogenase: tdh (RI844_16060).
- L-Serine => Phosphatidylserine. CDP-diacylglycerol + L-Serine <=> CMP + Phosphatidylserine (R01800, EC 2.7.8.8). Catalysed by CDP-diacylglycerol---serine O-phosphatidyltransferase: pssA (RI844_11380).
- L-Serine => L-Tryptophan. L-Serine + Indoleglycerol phosphate <=> L-Tryptophan + D-Glyceraldehyde 3-phosphate + H2O (R02722, EC 4.2.1.20). Catalysed by tryptophan synthase alpha chain: trpA (RI844_00230).
- D-Glycerate <=> Hydroxypyruvate. D-Glycerate + NAD+ <=> Hydroxypyruvate + NADH + H+ (R01388, EC 1.1.1.29). Catalysed by glycerate dehydrogenase: RI844_08885.
- D-Glycerate => 2-Phospho-D-glycerate. D-Glycerate + ATP <=> 2-Phospho-D-glycerate + ADP (R08572, EC 2.7.1.165). Catalysed by glycerate 2-kinase: RI844_15000.
- 2-Phospho-D-glycerate <=> 3-Phospho-D-glycerate (R01518, EC 5.4.2.12). Catalysed by 2,3-bisphosphoglycerate-independent phosphoglycerate mutase: gpmI (RI844_14935).

## Modules complete in this genome
- Serine biosynthesis, glycerate-3P => serine (M00020)
- Glycine cleavage system (M00621)
- Betaine degradation, bacteria, betaine => pyruvate (M00975)
